Organism: Tatumella morbirosei. Proteins placed by automatic annotation (unreviewed entries).

Member: pyrroloquinoline-quinone synthase (EC 1.3.3.11). Genes: pqqC (HA49_11890, A0A095UEP6)
  6-(2-amino-2-carboxyethyl)-7,8-dioxo-1,2,3,4,7,8-hexahydroquinoline-2,4-dicarboxylate + 3 O2 = pyrroloquinoline quinone + 2 H2O2 + 2 H2O + H(+) [RHEA:10692]
Member: PqqA peptide cyclase (EC 1.21.98.4). Genes: pqqE (HA49_11900, A0A095VDZ4)
  [PQQ precursor protein] + S-adenosyl-L-methionine = E-Y cross-linked-[PQQ precursor protein] + 5'-deoxyadenosine + L-methionine + H(+) [RHEA:56836]
Other members. Genes: HA49_11905 (A0A095T7P7), pqqB (HA49_11885, A0A095T868), pqqD (HA49_11895, A0A095T8S1)

Pathway: pyrroloquinoline quinone biosynthesis (cofactor biosynthesis) in Tatumella morbirosei.
